Arginine biosynthesis in Candidatus Desulforudis audaxviator MP104C

Genome GCF_000018425.1 (Clostridia); 10 of 12 orthologous groups present.

- ArgA, N-acetylglutamate synthase (COG1246; EC 2.3.1.1): DAUD_RS00915 (WP_012301328.1, 284 aa), DAUD_RS05760 (WP_012302239.1, 151 aa)
  L-glutamate + acetyl-CoA = N-acetyl-L-glutamate + CoA + H(+)
- ArgJ, Glutamate N-acetyltransferase (ornithine transacetylase) (COG1364; EC 2.3.1.1;EC 2.3.1.35): DAUD_RS01770 (WP_012301490.1, 407 aa)
  L-glutamate + acetyl-CoA = N-acetyl-L-glutamate + CoA + H(+); N(2)-acetyl-L-ornithine + L-glutamate = N-acetyl-L-glutamate + L-ornithine
- ArgB, N-acetylglutamate kinase (COG0548; EC 2.7.2.8): DAUD_RS01775 (WP_041571042.1, 296 aa)
  N-acetyl-L-glutamate + ATP = N-acetyl-L-glutamyl 5-phosphate + ADP
- ArgC, N-acetyl-gamma-glutamylphosphate reductase (COG0002; EC 1.2.1.38): DAUD_RS01765 (WP_012301489.1, 346 aa)
  N-acetyl-L-glutamate 5-semialdehyde + phosphate + NADP(+) = N-acetyl-L-glutamyl 5-phosphate + NADPH + H(+)
- ArgD, Acetylornithine aminotransferase (COG4992; EC 2.6.1.11;EC 2.6.1.17): DAUD_RS01780 (WP_041571043.1, 400 aa), DAUD_RS03305 (WP_012301775.1, 467 aa)
  N(2)-acetyl-L-ornithine + 2-oxoglutarate = N-acetyl-L-glutamate 5-semialdehyde + L-glutamate; N-succinyl-(2S,6S)-2,6-diaminopimelate + 2-oxoglutarate = (S)-2-succinylamino-6-oxoheptanedioate + L-glutamate
- CarA, Carbamoylphosphate synthase small subunit (COG0505; EC 6.3.5.5): DAUD_RS06585 (WP_012302399.1, 359 aa)
  hydrogencarbonate + L-glutamine + 2 ATP + H2O = carbamoyl phosphate + L-glutamate + 2 ADP + phosphate + 2 H(+)
- CarB, Carbamoylphosphate synthase large subunit (COG0458; EC 6.3.5.5): DAUD_RS06580 (WP_012302398.1, 1082 aa), DAUD_RS08970 (WP_041570916.1, 323 aa)
  hydrogencarbonate + L-glutamine + 2 ATP + H2O = carbamoyl phosphate + L-glutamate + 2 ADP + phosphate + 2 H(+)
- ArgF, Ornithine carbamoyltransferase (COG0078; EC 2.1.3.3): DAUD_RS01785 (WP_041570724.1, 310 aa)
  carbamoyl phosphate + L-ornithine = L-citrulline + phosphate + H(+)
- ArgG, Argininosuccinate synthase (COG0137; EC 6.3.4.5): DAUD_RS01790 (WP_012301494.1, 399 aa)
  L-citrulline + L-aspartate + ATP = 2-(N(omega)-L-arginino)succinate + AMP + diphosphate + H(+)
- ArgH, Argininosuccinate lyase (COG0165; EC 4.3.2.1): DAUD_RS01795 (WP_012301495.1, 459 aa)
  2-(N(omega)-L-arginino)succinate = fumarate + L-arginine
Not found in this genome: ArgD (COG0160), ArgE (COG0624)
